L-valine biosynthesis in Salinimonas marina

Class: Amino-acid biosynthesis. Proteins placed by automatic annotation (unreviewed entries).

Sub-pathway: L-valine from pyruvate
Step 1 of 4: acetolactate synthase (EC 2.2.1.6). Genes: ilvN (IT774_14970, A0A7S9DWX8), IT774_14975 (A0A7S9HDB0)
  2 pyruvate + H(+) = (2S)-2-acetolactate + CO2 [RHEA:25249]
Step 2 of 4: ketol-acid reductoisomerase (NADP(+)) (EC 1.1.1.86); ketol-acid reductoisomerase [NAD(P)(+)] (EC 1.1.1.383). Genes: ilvC (IT774_16365, A0A7S9DXU3)
  (2R)-2,3-dihydroxy-3-methylbutanoate + NADP(+) = (2S)-2-acetolactate + NADPH + H(+) [RHEA:22068]
Step 3 of 4: dihydroxy-acid dehydratase (EC 4.2.1.9). Genes: ilvD (IT774_16340, A0A7S9DXE4)
  (2R,3R)-2,3-dihydroxy-3-methylpentanoate = (S)-3-methyl-2-oxopentanoate + H2O [RHEA:27694]
  (2R)-2,3-dihydroxy-3-methylbutanoate = 3-methyl-2-oxobutanoate + H2O [RHEA:24809]
Step 4 of 4: branched-chain-amino-acid transaminase (EC 2.6.1.42). Genes: ilvE (IT774_16345, A0A7S9HDJ2)
  L-isoleucine + 2-oxoglutarate = (S)-3-methyl-2-oxopentanoate + L-glutamate [RHEA:24801]
  L-valine + 2-oxoglutarate = 3-methyl-2-oxobutanoate + L-glutamate [RHEA:24813]
  L-leucine + 2-oxoglutarate = 4-methyl-2-oxopentanoate + L-glutamate [RHEA:18321]
